ceramide degradation

Organism: Cicer arietinum ICC4958
Source: Carietinum_icc4958Cyc enzyme list, placed on PMN pathways by enzyme name (computationally predicted pathway/genome database)

Identifier: PWY-6483
Pathway class: Fatty Acid and Lipid Degradation
Evidence in the reference record: computational

Summary (from the reference record of this pathway):
General Background Sphingolipids are ubiquitous cell components present in eukaryotes and bacteria. A sphingolipid molecule is typically composed of a long-chain base (LCB, also known as sphingoid base), an amide linked fatty acyl chain, and a polar head. Ceramides (without a polar head group), glycosylceramides, and glycosylinositolphosphoceramides (GIPCs) are the predominant plant sphingolipids. Sphingomyelin, with phosphocholine as the polar head group, is the major sphingolipid in animals. Yeast contains predominantly inositolphosphoceramides (reviewed in [PMID 20028469]. Some physiological roles of sphingolipids have been determined. Ceramides have been well known as inducers of programmed cell death in animal cells, and the same role was evidenced in plants (reviewed in [PMID 20028469]). In plants, GIPCs are involved in maintaining Golgi and ER integrity, in symbiosis, and function as GPI anchors for proteins (reviewed in [PMID 20028469]). Glycosylsphingolipids play roles in increasing plasma membrane stability, reducing ion permeability and pathogenesis. They were also implicated in chilling and freezing tolerance, as well as drought tolerance in plants (reviewed in [PMID 20028469]). Free LCBs (sphingoids) and phosphorylated LCBs (LCB-Ps, sphingoid 1-phosphates) were implicated as mediators of cellular responses. Like ceramides, LCBs were shown to promote programmed cell death in mammalian and plant cells. LCB-Ps were shown to be signaling intermediates in various cellular responses such as proliferation, differentiation, and cytoskeleton organization (reviewed in [PMID 20028469]). About This Pathway Ceramides are degraded by ceramidases. Ceramidases hydrolyze the N-acyl linkage between the long chain bases and the fatty acyl moieties. Ceramidases have been well characterized from human, yeast and a number of other organisms. The only characterized plant ceramidase is a rice ceramidase which however did not act with any of the predominant plant ceramides in vitro [PMID 18547394]. Expressing the rice ceramidase in a yeast mutant increased the yeast endogenous phytoceramide level, which indicated a reverse ceramidase activity of the rice enzyme. The in planta role of this plant ceramidase is unclear. Free long chain bases liberated from ceramides are further degraded into corresponding aldehydes and a phosphorylethanolamine via the intermediate long chain base 1-phosphates.

Reaction steps:
1. a ceramide + H2O => a sphingoid base + a fatty acid (EC 3.5.1.23; RXN-11375)
   no enzyme is linked to this step in the database
2. a sphingoid base + ATP => a sphingoid 1-phosphate + ADP + H+ (EC 2.7.1.91; RXN-11376)
   enzyme: sphingoid base kinase, encoded by Ca_02744, Ca_02746, Ca_04992
3. a sphingoid 1-phosphate => O-phosphoethanolamine + an aldehyde (RXN-11377)
   no enzyme is linked to this step in the database

Genes (3): Ca_02744, Ca_02746, Ca_04992
